Nitrate reduction (assimilation) in Amycolatopsis decaplanina DSM 44594

Class: Nitrogen metabolism. Proteins placed by automatic annotation (unreviewed entries).

Member: assimilatory sulfite reductase (ferredoxin) (EC 1.8.7.1). Genes: H074_19577 (M2ZAN6)
  hydrogen sulfide + 6 oxidized [2Fe-2S]-[ferredoxin] + 3 H2O = sulfite + 6 reduced [2Fe-2S]-[ferredoxin] + 7 H(+) [RHEA:23132]
